Organism: Chryseobacterium geocarposphaerae. Proteins placed by automatic annotation (unreviewed entries).

Sub-pathway: pyridoxine 5'-phosphate from D-erythrose 4-phosphate
Step 3 of 5: phosphoserine transaminase (EC 2.6.1.52). Genes: serC (CLV73_0730, A0A2M9C7B7)
  O-phospho-L-serine + 2-oxoglutarate = 3-phosphooxypyruvate + L-glutamate [RHEA:14329]
  4-(phosphooxy)-L-threonine + 2-oxoglutarate = (R)-3-hydroxy-2-oxo-4-phosphooxybutanoate + L-glutamate [RHEA:16573]
Step 5 of 5: pyridoxine 5'-phosphate synthase (EC 2.6.99.2). Genes: pdxJ (CLV73_1602, A0A2M9C9U4)
  3-amino-2-oxopropyl phosphate + 1-deoxy-D-xylulose 5-phosphate = pyridoxine 5'-phosphate + phosphate + 2 H2O + H(+) [RHEA:15265]

Pathway: pyridoxine 5'-phosphate biosynthesis (cofactor biosynthesis) in Chryseobacterium geocarposphaerae.
